MapMan bin: Protein homeostasis > ubiquitin-proteasome system > membrane-associated protein degradation > CDC48-NPL4-UFD1 chaperone complex > platform ATPase component CDC48
Species: Punica granatum
Database: MapMan bin assignment (PLAZA 5.0)
Identifier: 19.2.4.1.1
Parent bin: Protein homeostasis > ubiquitin-proteasome system > membrane-associated protein degradation > CDC48-NPL4-UFD1 chaperone complex

Genes assigned to this bin (7):
- PGR119G0539
- PGR083G1830
- PGR102G1451
- PGR031G0461
- PGR142G2465
- PGR004G0369
- PGR142G1733
